Organism: Buchnera aphidicola BCc. Proteins placed by automatic annotation (unreviewed entries).

Sub-pathway: chorismate from D-erythrose 4-phosphate and phosphoenolpyruvate
Step 1 of 7: 3-deoxy-7-phosphoheptulonate synthase (EC 2.5.1.54). Genes: aroH (BCc_077, Q057Z5)
  D-erythrose 4-phosphate + phosphoenolpyruvate + H2O = 7-phospho-2-dehydro-3-deoxy-D-arabino-heptonate + phosphate [RHEA:14717]
Step 5 of 7: shikimate kinase (EC 2.7.1.71). Genes: aroK (BCc_353, Q056Z2)
  shikimate + ATP = 3-phosphoshikimate + ADP + H(+) [RHEA:13121]

Pathway: chorismate biosynthesis (metabolic intermediate biosynthesis) in Buchnera aphidicola BCc.
